One subsystem of EMBL GEMs Flavobacterium aquatile LMG 4008, a genome-scale metabolic model of Flavobacterium aquatile LMG 4008: 96 reactions and 34 genes.
The model file names no subsystems; reactions are grouped by the subsystem or pathway that their identifiers have in BiGG, VMH, KEGG or MetaCyc, so a group may be only a fragment of its pathway.

reaction | equation | compartment | EC | gene rule | PMID
3-oxoacyl-[acyl-carrier-protein] reductase (n-C4:0) | Acetoacetyl-ACP + H+ + NADPH ⇌ (3R)-3-Hydroxyacyl-[acyl-carrier protein] + NADP+ | cytosol | 1.1.1.100 | WP_035125604.1 or WP_035127251.1 or WP_035128886.1 | -
3-hydroxyacyl-[acyl-carrier-protein] dehydratase (n-C4:0) | (3R)-3-Hydroxyacyl-[acyl-carrier protein] → But-2-enoyl-[acyl-carrier protein] + H2O | cytosol | 4.2.1.58 | WP_035127287.1 | -
Enoyl-[acyl-carrier-protein] reductase (NADH) (n-C4:0) | But-2-enoyl-[acyl-carrier protein] + H+ + NADH → Butyryl-ACP (n-C4:0ACP) + NAD+ | cytosol | 2.3.1.- | WP_035125995.1 | -
3-oxoacyl-[acyl-carrier-protein] synthase (n-C6:0) | Butyryl-ACP (n-C4:0ACP) + H+ + Malonyl-[acyl-carrier protein] → 3-Oxohexanoyl-[acyl-carrier protein] + Acyl carrier protein + CO2 | cytosol | 2.3.1.86 | WP_035125876.1 or WP_035127285.1 or WP_035127710.1 | -
3-oxoacyl-[acyl-carrier-protein] reductase (n-C6:0) | 3-Oxohexanoyl-[acyl-carrier protein] + H+ + NADPH ⇌ (R)-3-Hydroxyhexanoyl-[acyl-carrier protein] + NADP+ | cytosol | 2.3.1.86 | WP_035125604.1 or WP_035127251.1 or WP_035128886.1 | -
3-hydroxyacyl-[acyl-carrier-protein] dehydratase (n-C6:0) | (R)-3-Hydroxyhexanoyl-[acyl-carrier protein] → H2O + Trans-Hex-2-enoyl-[acyl-carrier protein] | cytosol | 4.2.1.59 | WP_035127287.1 | -
Enoyl-[acyl-carrier-protein] reductase (NADH) (n-C6:0) | H+ + NADH + Trans-Hex-2-enoyl-[acyl-carrier protein] → Hexanoyl-ACP (n-C6:0ACP) + NAD+ | cytosol | 2.3.1.- | WP_035125995.1 | -
3-oxoacyl-[acyl-carrier-protein] synthase (n-C8:0) | H+ + Hexanoyl-ACP (n-C6:0ACP) + Malonyl-[acyl-carrier protein] → 3-Oxooctanoyl-[acyl-carrier protein] + Acyl carrier protein + CO2 | cytosol | 2.3.1.86 | WP_035125876.1 or WP_035127285.1 or WP_035127710.1 | -
3-oxoacyl-[acyl-carrier-protein] reductase (n-C8:0) | 3-Oxooctanoyl-[acyl-carrier protein] + H+ + NADPH ⇌ (R)-3-Hydroxyoctanoyl-[acyl-carrier protein] + NADP+ | cytosol | 2.3.1.86 | WP_035125604.1 or WP_035127251.1 or WP_035128886.1 | -
3-hydroxyacyl-[acyl-carrier-protein] dehydratase (n-C8:0) | (R)-3-Hydroxyoctanoyl-[acyl-carrier protein] → H2O + Trans-Oct-2-enoyl-[acyl-carrier protein] | cytosol | 4.2.1.59 | WP_035127287.1 | -
Enoyl-[acyl-carrier-protein] reductase (NADH) (n-C8:0) | H+ + NADH + Trans-Oct-2-enoyl-[acyl-carrier protein] → NAD+ + Octanoyl-ACP (n-C8:0ACP) | cytosol | 2.3.1.- | WP_035125995.1 | -
3-oxoacyl-[acyl-carrier-protein] synthase (n-C10:0) | H+ + Malonyl-[acyl-carrier protein] + Octanoyl-ACP (n-C8:0ACP) → 3-Oxodecanoyl-[acyl-carrier protein] + Acyl carrier protein + CO2 | cytosol | 2.3.1.86 | WP_035125876.1 or WP_035127285.1 or WP_035127710.1 | -
3-oxoacyl-[acyl-carrier-protein] reductase (n-C10:0) | 3-Oxodecanoyl-[acyl-carrier protein] + H+ + NADPH ⇌ (R)-3-Hydroxydecanoyl-[acyl-carrier protein] + NADP+ | cytosol | 2.3.1.86 | WP_035125604.1 or WP_035127251.1 or WP_035128886.1 | -
3-hydroxyacyl-[acyl-carrier-protein] dehydratase (n-C10:0) | (R)-3-Hydroxydecanoyl-[acyl-carrier protein] → H2O + Trans-Dec-2-enoyl-[acyl-carrier protein] | cytosol | 4.2.1.59 | WP_035127287.1 | -
Enoyl-[acyl-carrier-protein] reductase (NADH) (n-C10:0) | H+ + NADH + Trans-Dec-2-enoyl-[acyl-carrier protein] → Decanoyl-ACP (n-C10:0ACP) + NAD+ | cytosol | 2.3.1.- | WP_035125995.1 | -
3-oxoacyl-[acyl-carrier-protein] synthase (n-C12:0) | Decanoyl-ACP (n-C10:0ACP) + H+ + Malonyl-[acyl-carrier protein] → 3-Oxododecanoyl-[acyl-carrier protein] + Acyl carrier protein + CO2 | cytosol | 2.3.1.86 | WP_035125876.1 or WP_035127285.1 or WP_035127710.1 | -
3-oxoacyl-[acyl-carrier-protein] reductase (n-C12:0) | 3-Oxododecanoyl-[acyl-carrier protein] + H+ + NADPH ⇌ (R)-3-Hydroxydodecanoyl-[acyl-carrier protein] + NADP+ | cytosol | 2.3.1.86 | WP_035125604.1 or WP_035127251.1 or WP_035128886.1 | -
3-hydroxyacyl-[acyl-carrier-protein] dehydratase (n-C12:0) | (R)-3-Hydroxydodecanoyl-[acyl-carrier protein] → H2O + Trans-Dodec-2-enoyl-[acyl-carrier protein] | cytosol | 4.2.1.59 | WP_035127287.1 | -
Enoyl-[acyl-carrier-protein] reductase (NADH) (n-C12:0) | H+ + NADH + Trans-Dodec-2-enoyl-[acyl-carrier protein] → Dodecanoyl-ACP (n-C12:0ACP) + NAD+ | cytosol | 2.3.1.- | WP_035125995.1 | -
3-oxoacyl-[acyl-carrier-protein] synthase (n-C14:0) | Dodecanoyl-ACP (n-C12:0ACP) + H+ + Malonyl-[acyl-carrier protein] → 3-Oxotetradecanoyl-[acyl-carrier protein] + Acyl carrier protein + CO2 | cytosol | 2.3.1.86 | WP_035125876.1 or WP_035127285.1 or WP_035127710.1 | -
3-oxoacyl-[acyl-carrier-protein] reductase (n-C14:0) | 3-Oxotetradecanoyl-[acyl-carrier protein] + H+ + NADPH ⇌ (R)-3-Hydroxytetradecanoyl-[acyl-carrier protein] + NADP+ | cytosol | 2.3.1.86 | WP_035125604.1 or WP_035127251.1 or WP_035128886.1 | -
3-hydroxyacyl-[acyl-carrier-protein] dehydratase (n-C14:0) | (R)-3-Hydroxytetradecanoyl-[acyl-carrier protein] → H2O + Trans-Tetradec-2-enoyl-[acyl-carrier protein] | cytosol | 4.2.1.59 | WP_035127287.1 | -
Enoyl-[acyl-carrier-protein] reductase (NADH) (n-C14:0) | H+ + NADH + Trans-Tetradec-2-enoyl-[acyl-carrier protein] → Myristoyl-ACP (n-C14:0ACP) + NAD+ | cytosol | 2.3.1.- | WP_035125995.1 | -
3-oxoacyl-[acyl-carrier-protein] synthase (n-C16:0) | H+ + Malonyl-[acyl-carrier protein] + Myristoyl-ACP (n-C14:0ACP) → 3-Oxohexadecanoyl-[acyl-carrier protein] + Acyl carrier protein + CO2 | cytosol | 2.3.1.86 | WP_035125876.1 or WP_035127285.1 or WP_035127710.1 | -
3-oxoacyl-[acyl-carrier-protein] reductase (n-C16:0) | 3-Oxohexadecanoyl-[acyl-carrier protein] + H+ + NADPH ⇌ R-3-hydroxypalmitoyl-[acyl-carrier protein] + NADP+ | cytosol | 2.3.1.86 | WP_035125604.1 or WP_035127251.1 or WP_035128886.1 | -
3-hydroxyacyl-[acyl-carrier-protein] dehydratase (n-C16:0) | R-3-hydroxypalmitoyl-[acyl-carrier protein] → H2O + Trans-Hexadec-2-enoyl-[acyl-carrier protein] | cytosol | 4.2.1.59 | WP_035127287.1 | -
Enoyl-[acyl-carrier-protein] reductase (NADH) (n-C16:0) | H+ + NADH + Trans-Hexadec-2-enoyl-[acyl-carrier protein] → NAD+ + Palmitoyl-ACP (n-C16:0ACP) | cytosol | 1.3.1.9 | WP_035125995.1 | -
3-oxoacyl-[acyl-carrier-protein] synthase (n-C18:0) | H+ + Malonyl-[acyl-carrier protein] + Palmitoyl-ACP (n-C16:0ACP) → 3-Oxooctadecanoyl-[acyl-carrier protein] + Acyl carrier protein + CO2 | cytosol | 2.3.1.41 | WP_035125876.1 or WP_035127285.1 or WP_035127710.1 | -
3-oxoacyl-[acyl-carrier-protein] reductase (n-C18:0) | 3-Oxooctadecanoyl-[acyl-carrier protein] + H+ + NADPH ⇌ (R)-3-Hydroxyoctadecanoyl-[acyl-carrier protein] + NADP+ | cytosol | 1.1.1.100 | WP_035125604.1 or WP_035127251.1 or WP_035128886.1 | -
3-hydroxyacyl-[acyl-carrier-protein] dehydratase (n-C18:0) | (R)-3-Hydroxyoctadecanoyl-[acyl-carrier protein] → H2O + Trans-octadec-2-enoyl-[acyl-carrier protein] | cytosol | 4.2.1.61 | WP_035127287.1 | -
Enoyl-[acyl-carrier-protein] reductase (NADH) (n-C18:0) | H+ + NADH + Trans-octadec-2-enoyl-[acyl-carrier protein] → NAD+ + Octadecanoyl-ACP (n-C18:0ACP) | cytosol | 1.3.1.9 | WP_035125995.1 | -
Acyl-[acyl-carrier-protein] synthetase  (n-C16:1) | Acyl carrier protein + ATP + Hexadecenoate (n-C16:1) → AMP + Cis-hexadec-9-enoyl-[acyl-carrier protein] (n-C16:1) + Diphosphate | cytosol | - | - | -
3-oxoacyl-[acyl-carrier-protein] synthase (n-C18:1) | H+ + Cis-hexadec-9-enoyl-[acyl-carrier protein] (n-C16:1) + Malonyl-[acyl-carrier protein] → 3-oxo-cis-vacc-11-enoyl-[acyl-carrier protein] + Acyl carrier protein + CO2 | cytosol | 2.3.1.179 | WP_035125876.1 or WP_035127710.1 | -
3-oxoacyl-[acyl-carrier-protein] reductase (n-C18:1) | 3-oxo-cis-vacc-11-enoyl-[acyl-carrier protein] + H+ + NADPH → (R)-3-hydroxy-cis-vacc-11-enoyl-[acyl-carrier protein] + NADP+ | cytosol | 1.1.1.100 | WP_035125604.1 or WP_035127251.1 or WP_035128886.1 | -
3-hydroxyacyl-[acyl-carrier-protein] dehydratase (n-C18:1) | (R)-3-hydroxy-cis-vacc-11-enoyl-[acyl-carrier protein] → H2O + Trans-3-cis-11-vacceoyl-[acyl-carrier protein] | cytosol | 4.2.1.61 | WP_035127287.1 | -
Enoyl-[acyl-carrier-protein] reductase (NADH) (n-C18:1) | H+ + NADH + Trans-3-cis-11-vacceoyl-[acyl-carrier protein] → NAD+ + Cis-octadec-11-enoyl-[acyl-carrier protein] (n-C18:1) | cytosol | 1.3.1.9 | WP_035125995.1 | -
Acyl-[acyl-carrier-protein] synthetase  (n-C10:0) | Acyl carrier protein + ATP + Decanoate (n-C10:0) → AMP + Decanoyl-ACP (n-C10:0ACP) + Diphosphate | cytosol | 6.2.1.20 | - | -
Fatty-acyl-ACP hydrolase | Decanoyl-ACP (n-C10:0ACP) + H2O → Acyl carrier protein + Decanoate (n-C10:0) + H+ | cytosol | 3.1.2.21 | WP_035128590.1 | -
Fatty-acyl-ACP hydrolase | H2O + Cis-hexadec-9-enoyl-[acyl-carrier protein] (n-C16:1) → Acyl carrier protein + H+ + Hexadecenoate (n-C16:1) | cytosol | 3.1.2.14 | WP_035128590.1 | -
Fatty-acyl-ACP hydrolase | H2O + Palmitoyl-ACP (n-C16:0ACP) → Acyl carrier protein + H+ + Hexadecanoate (n-C16:0) | cytosol | 3.1.2.14 | WP_035128590.1 | -
Fatty-acyl-ACP hydrolase | H2O + Myristoyl-ACP (n-C14:0ACP) → Acyl carrier protein + H+ + Tetradecanoate (n-C14:0) | cytosol | 3.1.2.14 | WP_035128590.1 | -
Trans-2-decenoyl-ACP isomerase | Trans-Dec-2-enoyl-[acyl-carrier protein] ⇌ Cis-dec-3-enoyl-[acyl-carrier protein] (n-C10:1) | cytosol | - | WP_035127287.1 | -
3-oxoacyl-[acyl-carrier-protein] synthase (n-C12:1) | Cis-dec-3-enoyl-[acyl-carrier protein] (n-C10:1) + H+ + Malonyl-[acyl-carrier protein] → 3-oxo-cis-dodec-5-enoyl-[acyl-carrier protein] + Acyl carrier protein + CO2 | cytosol | 2.3.1.41 | WP_035125876.1 or WP_035127285.1 or WP_035127710.1 | -
3-oxoacyl-[acyl-carrier-protein] reductase (n-C12:1) | 3-oxo-cis-dodec-5-enoyl-[acyl-carrier protein] + H+ + NADPH → (R)-3-hydroxy-cis-dodec-5-enoyl-[acyl-carrier protein] + NADP+ | cytosol | 1.1.1.100 | WP_035125604.1 or WP_035127251.1 or WP_035128886.1 | -
3-hydroxyacyl-[acyl-carrier-protein] dehydratase (n-C12:1) | (R)-3-hydroxy-cis-dodec-5-enoyl-[acyl-carrier protein] → H2O + Trans-3-cis-5-dodecenoyl-[acyl-carrier protein] | cytosol | 4.2.1.61 | WP_035127287.1 | -
Enoyl-[acyl-carrier-protein] reductase (NADH) (n-C12:1) | H+ + NADH + Trans-3-cis-5-dodecenoyl-[acyl-carrier protein] → Cis-dodec-5-enoyl-[acyl-carrier protein] (n-C12:1) + NAD+ | cytosol | 1.3.1.9 | WP_035125995.1 | -
3-oxoacyl-[acyl-carrier-protein] synthase (n-C14:1) | Cis-dodec-5-enoyl-[acyl-carrier protein] (n-C12:1) + H+ + Malonyl-[acyl-carrier protein] → 3-oxo-cis-myristol-7-eoyl-[acyl-carrier protein] + Acyl carrier protein + CO2 | cytosol | 2.3.1.41 | WP_035125876.1 or WP_035127285.1 or WP_035127710.1 | -
3-oxoacyl-[acyl-carrier-protein] reductase (n-C14:1) | 3-oxo-cis-myristol-7-eoyl-[acyl-carrier protein] + H+ + NADPH → (R)-3-hydroxy-cis-myristol-7-eoyl-[acyl-carrier protein] + NADP+ | cytosol | 1.1.1.100 | WP_035125604.1 or WP_035127251.1 or WP_035128886.1 | -
3-hydroxyacyl-[acyl-carrier-protein] dehydratase (n-C14:1) | (R)-3-hydroxy-cis-myristol-7-eoyl-[acyl-carrier protein] → H2O + Trans-3-cis-7-myristoleoyl-[acyl-carrier protein] | cytosol | 4.2.1.61 | WP_035127287.1 | -
Enoyl-[acyl-carrier-protein] reductase (NADH) (n-C14:1) | H+ + NADH + Trans-3-cis-7-myristoleoyl-[acyl-carrier protein] → NAD+ + Cis-tetradec-7-enoyl-[acyl-carrier protein] (n-C14:1) | cytosol | 1.3.1.9 | WP_035125995.1 | -
3-oxoacyl-[acyl-carrier-protein] synthase (n-C16:1) | H+ + Malonyl-[acyl-carrier protein] + Cis-tetradec-7-enoyl-[acyl-carrier protein] (n-C14:1) → 3-oxo-cis-palm-9-eoyl-[acyl-carrier protein] + Acyl carrier protein + CO2 | cytosol | 2.3.1.41 | WP_035125876.1 or WP_035127285.1 or WP_035127710.1 | -
3-oxoacyl-[acyl-carrier-protein] reductase (n-C16:1) | 3-oxo-cis-palm-9-eoyl-[acyl-carrier protein] + H+ + NADPH → (R)-3-hydroxy-cis-palm-9-eoyl-[acyl-carrier protein] + NADP+ | cytosol | 1.1.1.100 | WP_035125604.1 or WP_035127251.1 or WP_035128886.1 | -
3-hydroxyacyl-[acyl-carrier-protein] dehydratase (n-C16:1) | (R)-3-hydroxy-cis-palm-9-eoyl-[acyl-carrier protein] → H2O + Trans-3-cis-9-palmitoleoyl-[acyl-carrier protein] | cytosol | 4.2.1.61 | WP_035127287.1 | -
Enoyl-[acyl-carrier-protein] reductase (NADH) (n-C16:1) | H+ + NADH + Trans-3-cis-9-palmitoleoyl-[acyl-carrier protein] → Cis-hexadec-9-enoyl-[acyl-carrier protein] (n-C16:1) + NAD+ | cytosol | 1.3.1.9 | WP_035125995.1 | -
Fatty-acyl-ACP hydrolase | H2O + Cis-tetradec-7-enoyl-[acyl-carrier protein] (n-C14:1) → Acyl carrier protein + H+ + Tetradecenoate (n-C14:1) | cytosol | 3.1.2.14 | WP_035128590.1 | -
D-alanine-D-alanine ligase (reversible) | 2 D-Alanine + ATP ⇌ ADP + D-Alanyl-D-alanine + H+ + Phosphate | cytosol | 6.3.2.4 | WP_035126970.1 | -
UDP-N-acetylmuramoyl-L-alanyl-D-glutamyl-meso-2,6-diaminopimeloyl-D-alanyl-D-alanine synthetase | D-Alanyl-D-alanine + ATP + UDP-N-acetylmuramoyl-L-alanyl-D-gamma-glutamyl-meso-2,6-diaminopimelate → ADP + H+ + Phosphate + UDP-N-acetylmuramoyl-L-alanyl-D-glutamyl-meso-2,6-diaminopimeloyl-D-alanyl-D-alanine | cytosol | 6.3.2.10 | WP_035125586.1 | -
Phospho-N-acetylmuramoyl-pentapeptide-transferase (meso-2,6-diaminopimelate) | Undecaprenyl phosphate + UDP-N-acetylmuramoyl-L-alanyl-D-glutamyl-meso-2,6-diaminopimeloyl-D-alanyl-D-alanine → Undecaprenyl-diphospho-N-acetylmuramoyl-L-alanyl-D-glutamyl-meso-2,6-diaminopimeloyl-D-alanyl-D-alanine + UMP | cytosol | 2.7.8.13 | WP_035123378.1 | -
UDP-N-acetylglucosamine-N-acetylmuramyl-(pentapeptide)pyrophosphoryl-undecaprenol N-acetylglucosamine transferase | UDP-N-acetyl-D-glucosamine + Undecaprenyl-diphospho-N-acetylmuramoyl-L-alanyl-D-glutamyl-meso-2,6-diaminopimeloyl-D-alanyl-D-alanine → H+ + Undecaprenyl-diphospho-N-acetylmuramoyl-(N-acetylglucosamine)-L-ala-D-glu-meso-2,6-diaminopimeloyl-D-ala-D-ala + UDP | cytosol | 2.4.1.227 | WP_035123384.1 | -
Ethanolamine ammonia-lyase | Ethanolamine → Acetaldehyde + Ammonium | cytosol | 4.3.1.7 | - | -
Fatty-acid-CoA thioesterase (tetradecanoate) | H2O + Tetradecanoyl-CoA (n-C14:0CoA) → CoA + H+ + Tetradecanoate (n-C14:0) | cytosol | 3.1.2.2 | WP_035124593.1 | -
Fatty-acid-CoA thioesterase (hexadecanoate) | H2O + Palmitoyl-CoA (n-C16:0CoA) → CoA + H+ + Hexadecanoate (n-C16:0) | cytosol | 3.1.2.22 | WP_035124593.1 | -
Fatty-acid-CoA ligase (dodecanoate transport via vectoral Co-A coupling) | ATP [cytosol] + CoA [cytosol] + Dodecanoate (n-C12:0) [periplasm] + H+ [periplasm] → AMP [cytosol] + Dodecanoyl-CoA (n-C12:0CoA) [cytosol] + H+ [cytosol] + Diphosphate [cytosol] | several | - | - | -
Fatty-acid-CoA ligase (tetradecenoate transport via vectoral Co-A coupling) | ATP [cytosol] + CoA [cytosol] + H+ [periplasm] + Tetradecenoate (n-C14:1) [periplasm] → AMP [cytosol] + H+ [cytosol] + Diphosphate [cytosol] + Tetradecenoyl-CoA (n-C14:1CoA) [cytosol] | several | - | - | -
Fatty-acid-CoA ligase (hexadecenoate transport via vectoral Co-A coupling) | ATP [cytosol] + CoA [cytosol] + H+ [periplasm] + Hexadecenoate (n-C16:1) [periplasm] → AMP [cytosol] + H+ [cytosol] + Hexadecenoyl-CoA (n-C16:1CoA) [cytosol] + Diphosphate [cytosol] | several | - | - | -
Fatty-acid-CoA thioesterase (hexadecenoate) | H2O + Hexadecenoyl-CoA (n-C16:1CoA) → CoA + H+ + Hexadecenoate (n-C16:1) | cytosol | - | WP_035124593.1 | -
Fatty-acid-CoA ligase (octadecanoate transport via vectoral Co-A coupling) | ATP [cytosol] + CoA [cytosol] + H+ [periplasm] + Octadecanoate (n-C18:0) [periplasm] → AMP [cytosol] + H+ [cytosol] + Diphosphate [cytosol] + Stearoyl-CoA (n-C18:0CoA) [cytosol] | several | - | - | -
Fatty-acid-CoA ligase (octadecenoate transport via vectoral Co-A coupling) | ATP [cytosol] + CoA [cytosol] + H+ [periplasm] + Octadecenoate (n-C18:1) [periplasm] → AMP [cytosol] + H+ [cytosol] + Octadecenoyl-CoA (n-C18:1CoA) [cytosol] + Diphosphate [cytosol] | several | - | - | -
Glucosamine-1-phosphate N-acetyltransferase | Acetyl-CoA + D-Glucosamine 1-phosphate → N-Acetyl-D-glucosamine 1-phosphate + CoA + H+ | cytosol | 2.3.1.157 | WP_035124029.1 | -
UDP-N-acetylglucosamine diphosphorylase | N-Acetyl-D-glucosamine 1-phosphate + H+ + UTP → Diphosphate + UDP-N-acetyl-D-glucosamine | cytosol | 2.7.7.23 | WP_035124029.1 | -
UDP-N-acetylglucosamine 1-carboxyvinyltransferase | Phosphoenolpyruvate + UDP-N-acetyl-D-glucosamine → Phosphate + UDP-N-acetyl-3-O-(1-carboxyvinyl)-D-glucosamine | cytosol | 2.5.1.7 | WP_035123977.1 | -
UDP-N-acetylenolpyruvoylglucosamine reductase | H+ + NADPH + UDP-N-acetyl-3-O-(1-carboxyvinyl)-D-glucosamine → NADP+ + UDP-N-acetylmuramate | cytosol | 1.3.1.98 | WP_035126039.1 | -
UDP-N-acetylmuramoyl-L-alanine synthetase | L-Alanine + ATP + UDP-N-acetylmuramate → ADP + H+ + Phosphate + UDP-N-acetylmuramoyl-L-alanine | cytosol | 6.3.2.8 | WP_035123386.1 or WP_035125633.1 | -
UDP-N-acetylmuramoyl-L-alanyl-D-glutamate synthetase | ATP + D-Glutamate + UDP-N-acetylmuramoyl-L-alanine → ADP + H+ + Phosphate + UDP-N-acetylmuramoyl-L-alanyl-D-glutamate | cytosol | 6.3.2.9 | WP_035123380.1 | -
UDP-N-acetylmuramoyl-L-alanyl-D-glutamyl-meso-2,6-diaminopimelate synthetase | Meso-2,6-Diaminoheptanedioate + ATP + UDP-N-acetylmuramoyl-L-alanyl-D-glutamate → ADP + H+ + Phosphate + UDP-N-acetylmuramoyl-L-alanyl-D-gamma-glutamyl-meso-2,6-diaminopimelate | cytosol | 6.3.2.13 | WP_035123376.1 | -
Alpha-D-glucose cytidylyltransferase | CTP + D-Glucose 1-phosphate + H+ ⇌ Diphosphate + CDP-glucose | cytosol | 2.7.7.33 | - | -
CDP glucose 4 6 dehydratase | CDP-glucose → H2O + CDP-4-dehydro-6-deoxy-D-glucose | cytosol | 4.2.1.45 | - | -
CDP 4 dehydro 6 deoxyglucose reductase | H+ + NADH + CDP-4-dehydro-6-deoxy-D-glucose → H2O + NAD+ + CDP-4-dehydro-3-6-dideoxy-D-glucose | cytosol | - | - | -
CDP abequose synthase | H+ + NADH + CDP-4-dehydro-3-6-dideoxy-D-glucose → NAD+ + CDP-abequose | cytosol | - | - | -
Abequosyl transferase | CDP-abequose + Undecaprenyl diphosphate galactose-rhamnose-mannose → CDP + H+ + Undecaprenyl diphosphate galactose-rhamnose-mannose-abequose | cytosol | - | - | -
O-antigen Acetyl-Transferase | Acetyl-CoA + Undecaprenyl diphosphate galactose-rhamnose-mannose-abequose → CoA + Undecaprenyl diphosphate galactose-rhamnose-mannose-abequose-acetyl | cytosol | - | - | -
Glucose-1-phosphate thymidylyltransferase | DTTP + D-Glucose 1-phosphate + H+ → DTDPglucose + Diphosphate | cytosol | 2.7.7.24 | WP_035124519.1 | -
DTDPglucose 4,6-dehydratase | DTDPglucose → DTDP-4-dehydro-6-deoxy-D-glucose + H2O | cytosol | 4.2.1.46 | WP_035125713.1 or WP_035125754.1 or WP_081932054.1 or WP_081932072.1 | -
DTDP-4-dehydrorhamnose 3,5-epimerase | DTDP-4-dehydro-6-deoxy-D-glucose → DTDP-4-dehydro-6-deoxy-L-mannose | cytosol | 5.1.3.13 | WP_035124520.1 | -
DTDP-4-dehydrorhamnose reductase | DTDP-4-dehydro-6-deoxy-L-mannose + H+ + NADPH → DTDP-L-rhamnose + NADP+ | cytosol | 1.1.1.133 | WP_035124522.1 | -
Rhamnosyl transferase | DTDP-L-rhamnose + Undecaprenyl diphosphate galactose → DTDP + H+ + Undecaprenyl diphosphate galactose-rhamnose | cytosol | - | - | -
Mannosyl transferase | GDP-D-mannose + Undecaprenyl diphosphate galactose-rhamnose → GDP + H+ + Undecaprenyl diphosphate galactose-rhamnose-mannose | cytosol | - | - | -
UTP-glucose-1-phosphate uridylyltransferase (irreversible) | D-Glucose 1-phosphate + H+ + UTP → Diphosphate + UDPglucose | cytosol | 2.7.7.9 | WP_035124588.1 | -
UDPglucose 6-dehydrogenase | H2O + 2 NAD+ + UDPglucose → 3 H+ + 2 NADH + UDP-D-glucuronate | cytosol | 1.1.1.22 | WP_035125712.1 | -
Glutamine-fructose-6-phosphate transaminase | D-Fructose 6-phosphate + L-Glutamine → D-Glucosamine 6-phosphate + L-Glutamate | cytosol | 2.6.1.16 | WP_035124869.1 | -
Phosphoglucosamine mutase | D-Glucosamine 1-phosphate ⇌ D-Glucosamine 6-phosphate | cytosol | 5.4.2.10 | - | -
Glutamate racemase | D-Glutamate ⇌ L-Glutamate | cytosol | 5.1.1.3 | WP_035123207.1 | -
Mannose-1-phosphate guanylyltransferase (GDP) | GDP + H+ + D-Mannose 1-phosphate → GDP-D-mannose + Phosphate | cytosol | 2.7.7.22 | WP_035125606.1 | -
Undecaprenyl-diphosphatase | H2O + Undecaprenyl diphosphate → H+ + Phosphate + Undecaprenyl phosphate | cytosol | - | WP_035127938.1 | -
Undecaprenol-phosphate galactosephosphotransferase | 2 H+ + Undecaprenyl phosphate + UDPgalactose → UMP + Undecaprenyl diphosphate galactose | cytosol | - | - | -
Undecaprenyl-diphosphatase (periplasm) | H2O + Undecaprenyl diphosphate → H+ + Phosphate + Undecaprenyl phosphate | extracellular space | - | WP_035127938.1 | -

Subsystem: Cell Envelope Biosynthesis